# Lipid metabolism > lipid degradation > fatty acid degradation > glyoxylate cycle > acetate-malate shunt > peroxisomal acetyl-CoA synthetase (ACN/BZU)

Organism: Miscanthus sinensis
Source: MapMan bin assignment (PLAZA 5.0)

Genes assigned to this bin (3):
- Misin01G378200
- Misin01G378100
- Misin02G370400

Identifier: 5.7.3.6.6.1
Parent bin: Lipid metabolism > lipid degradation > fatty acid degradation > glyoxylate cycle > acetate-malate shunt
